Phenylacetate degradation in Pararhodobacter marinus

Class: Aromatic compound metabolism. Proteins placed by automatic annotation (unreviewed entries).

Member: phenylacetate--CoA ligase (EC 6.2.1.30). Genes: paaF (C4N9_13470, A0A2U2C903)
  2-phenylacetate + ATP + CoA = phenylacetyl-CoA + AMP + diphosphate [RHEA:20956]
